Flowering under drought stress

Organism: Aegilops tauschii
Source: Plant Reactome R-ATA-9928785

Inferred computationally, by protein orthology, from the curated rice pathway; names of forms and residue numbers follow that pathway's proteins.

Parent pathway: Responses to stimuli: abiotic stimuli and stresses
Child pathways:
- Severe drought
- Mild drought

Participating genes (sub-pathways included) (13): AET2Gv20151400, AET3Gv20255500, AET5Gv20348200, AET6Gv20332200, LOC109736339, LOC109746507, LOC109750110, LOC109758229, LOC109760286, LOC109770216, LOC109776843, LOC109782928, LOC109785977